Pathway: Purine metabolism - Dermatophagoides farinae (American house dust mite)
KEGG pathway dfr00230
Organism: Dermatophagoides farinae (American house dust mite) (Eukaryotes > Animals > other Arthropods > Chelicerates)
The steps and any description are KEGG's general ones. This genome's genes are matched to them by orthology.
Class: Metabolism > Nucleotide metabolism

De novo purine biosynthesis, PRPP + glutamine => IMP (module M00048, complete in this genome):
1) 5-Phospho-alpha-D-ribose 1-diphosphate + L-Glutamine => 5-Phosphoribosylamine. 5-Phosphoribosylamine + Diphosphate + L-Glutamate <=> L-Glutamine + 5-Phospho-alpha-D-ribose 1-diphosphate + H2O (R01072, EC 2.4.2.14). Catalysed by amidophosphoribosyltransferase: 124494182.
2) 5-Phosphoribosylamine => 5'-Phosphoribosylglycinamide. ATP + 5-Phosphoribosylamine + Glycine <=> ADP + Orthophosphate + 5'-Phosphoribosylglycinamide (R04144, EC 6.3.4.13). Catalysed by phosphoribosylamine--glycine ligase / phosphoribosylglycinamide formyltransferase / phosphoribosylformylglycinamidine cyclo-ligase: Gart (124493351).
3) 5'-Phosphoribosylglycinamide => 5'-Phosphoribosyl-N-formylglycinamide. 10-Formyltetrahydrofolate + 5'-Phosphoribosylglycinamide <=> Tetrahydrofolate + 5'-Phosphoribosyl-N-formylglycinamide (R04325, EC 2.1.2.2). Catalysed by phosphoribosylamine--glycine ligase / phosphoribosylglycinamide formyltransferase / phosphoribosylformylglycinamidine cyclo-ligase: Gart.
4) 5'-Phosphoribosyl-N-formylglycinamide => 2-(Formamido)-N1-(5'-phosphoribosyl)acetamidine. ATP + 5'-Phosphoribosyl-N-formylglycinamide + L-Glutamine + H2O <=> ADP + Orthophosphate + 2-(Formamido)-N1-(5'-phosphoribosyl)acetamidine + L-Glutamate (R04463, EC 6.3.5.3). Catalysed by phosphoribosylformylglycinamidine synthase: Pfas (124493806).
5) 2-(Formamido)-N1-(5'-phosphoribosyl)acetamidine => Aminoimidazole ribotide. ATP + 2-(Formamido)-N1-(5'-phosphoribosyl)acetamidine <=> ADP + Orthophosphate + Aminoimidazole ribotide (R04208, EC 6.3.3.1). Catalysed by phosphoribosylamine--glycine ligase / phosphoribosylglycinamide formyltransferase / phosphoribosylformylglycinamidine cyclo-ligase: Gart.
6) Aminoimidazole ribotide => 5-Carboxyamino-1-(5-phospho-D-ribosyl)imidazole. Reaction R07404. No gene is listed for this step.
7) 5-Carboxyamino-1-(5-phospho-D-ribosyl)imidazole <=> 1-(5-Phospho-D-ribosyl)-5-amino-4-imidazolecarboxylate. Reaction R07405. No gene is listed for this step.
  Alternative to steps 6-7: Aminoimidazole ribotide <=> 1-(5-Phospho-D-ribosyl)-5-amino-4-imidazolecarboxylate. 1-(5-Phospho-D-ribosyl)-5-amino-4-imidazolecarboxylate <=> Aminoimidazole ribotide + CO2 (R04209, EC 4.1.1.21). Catalysed by phosphoribosylaminoimidazole carboxylase / phosphoribosylaminoimidazole-succinocarboxamide synthase: Paics (124493911).
8) 1-(5-Phospho-D-ribosyl)-5-amino-4-imidazolecarboxylate <=> 1-(5'-Phosphoribosyl)-5-amino-4-(N-succinocarboxamide)-imidazole. ATP + 1-(5-Phospho-D-ribosyl)-5-amino-4-imidazolecarboxylate + L-Aspartate <=> ADP + Orthophosphate + 1-(5'-Phosphoribosyl)-5-amino-4-(N-succinocarboxamide)-imidazole (R04591, EC 6.3.2.6). Catalysed by phosphoribosylaminoimidazole carboxylase / phosphoribosylaminoimidazole-succinocarboxamide synthase: Paics.
9) 1-(5'-Phosphoribosyl)-5-amino-4-(N-succinocarboxamide)-imidazole <=> 1-(5'-Phosphoribosyl)-5-amino-4-imidazolecarboxamide. 1-(5'-Phosphoribosyl)-5-amino-4-(N-succinocarboxamide)-imidazole <=> Fumarate + 1-(5'-Phosphoribosyl)-5-amino-4-imidazolecarboxamide (R04559, EC 4.3.2.2). Catalysed by adenylosuccinate lyase: Adsl (124499193).
10) 1-(5'-Phosphoribosyl)-5-amino-4-imidazolecarboxamide => 1-(5'-Phosphoribosyl)-5-formamido-4-imidazolecarboxamide. 10-Formyltetrahydrofolate + 1-(5'-Phosphoribosyl)-5-amino-4-imidazolecarboxamide <=> Tetrahydrofolate + 1-(5'-Phosphoribosyl)-5-formamido-4-imidazolecarboxamide (R04560, EC 2.1.2.3). Catalysed by phosphoribosylaminoimidazolecarboxamide formyltransferase / IMP cyclohydrolase: 124495863.
11) 1-(5'-Phosphoribosyl)-5-formamido-4-imidazolecarboxamide <=> IMP. IMP + H2O <=> 1-(5'-Phosphoribosyl)-5-formamido-4-imidazolecarboxamide (R01127, EC 3.5.4.10). Catalysed by phosphoribosylaminoimidazolecarboxamide formyltransferase / IMP cyclohydrolase: 124495863.

Adenine ribonucleotide biosynthesis, IMP => ADP,ATP (module M00049, complete in this genome):
1) IMP => N6-(1,2-Dicarboxyethyl)-AMP. GTP + IMP + L-Aspartate <=> GDP + Orthophosphate + N6-(1,2-Dicarboxyethyl)-AMP (R01135, EC 6.3.4.4). Catalysed by adenylosuccinate synthase: Adss (124499333).
2) N6-(1,2-Dicarboxyethyl)-AMP => AMP. N6-(1,2-Dicarboxyethyl)-AMP <=> Fumarate + AMP (R01083, EC 4.3.2.2). Catalysed by adenylosuccinate lyase: Adsl.
3) AMP <=> ADP. ATP + AMP <=> 2 ADP (R00127, EC 2.7.4.3). Catalysed by adenylate kinase: 124496972, 124499706. Alternatively: Nucleoside triphosphate + AMP <=> NDP + ADP (R00333, EC 2.7.4.10). Catalysed by nucleoside-triphosphate--adenylate kinase: 124494925.
4) ADP <=> ATP. ATP + NDP <=> ADP + Nucleoside triphosphate (R00331, EC 2.7.4.6). Catalysed by nucleoside-diphosphate kinase: 124499555, 124499819, awd (124495545).

Guanine ribonucleotide biosynthesis, IMP => GDP,GTP (module M00050, complete in this genome):
1) IMP => Xanthosine 5'-phosphate. IMP + NAD+ + H2O <=> Xanthosine 5'-phosphate + NADH + H+ (R01130, EC 1.1.1.205). Catalysed by IMP dehydrogenase: ras (124492691).
2) Xanthosine 5'-phosphate => GMP. ATP + Xanthosine 5'-phosphate + Ammonia <=> AMP + Diphosphate + GMP (R01230, EC 6.3.5.2). Catalysed by GMP synthase (glutamine-hydrolysing): bur (124492218). Alternatively: ATP + Xanthosine 5'-phosphate + L-Glutamine + H2O <=> AMP + Diphosphate + GMP + L-Glutamate (R01231, EC 6.3.5.2). Catalysed by GMP synthase (glutamine-hydrolysing): bur.
3) GMP <=> GDP. ATP + GMP <=> ADP + GDP (R00332, EC 2.7.4.8). Catalysed by guanylate kinase: 124490211, 124493630.
4) GDP <=> GTP. ATP + GDP <=> ADP + GTP (R00330, EC 2.7.4.6). Catalysed by nucleoside-diphosphate kinase: 124499555, 124499819, awd.

Deoxyribonucleotide biosynthesis, ADP/GDP/CDP/UDP => dATP/dGTP/dCTP/dUTP (module M00053, complete in this genome):
1) ADP => dADP. dADP + Thioredoxin disulfide + H2O <=> Thioredoxin + ADP (R02017, EC 1.17.4.1). Catalysed by ribonucleoside-diphosphate reductase subunit M1: 124489936, 124494830; ribonucleoside-diphosphate reductase subunit M2: RnrS (124495270).
2) dADP <=> dATP. ATP + dADP <=> ADP + dATP (R01137, EC 2.7.4.6). Catalysed by nucleoside-diphosphate kinase: 124499555, 124499819, awd.
3) New starting compound: GDP => dGDP. dGDP + Thioredoxin disulfide + H2O <=> GDP + Thioredoxin (R02019, EC 1.17.4.1). Catalysed by ribonucleoside-diphosphate reductase subunit M1: 124489936, 124494830; ribonucleoside-diphosphate reductase subunit M2: RnrS.
4) dGDP <=> dGTP. ATP + dGDP <=> ADP + dGTP (R01857, EC 2.7.4.6). Catalysed by nucleoside-diphosphate kinase: 124499555, 124499819, awd.
5) New starting compound: CDP => dCDP. dCDP + Thioredoxin disulfide + H2O <=> Thioredoxin + CDP (R02024, EC 1.17.4.1). Catalysed by ribonucleoside-diphosphate reductase subunit M1: 124489936, 124494830; ribonucleoside-diphosphate reductase subunit M2: RnrS.
6) dCDP => dCTP. ATP + dCDP <=> ADP + dCTP (R02326, EC 2.7.4.6). Catalysed by nucleoside-diphosphate kinase: 124499555, 124499819, awd.
7) New starting compound: UDP => dUDP. dUDP + Thioredoxin disulfide + H2O <=> Thioredoxin + UDP (R02018, EC 1.17.4.1). Catalysed by ribonucleoside-diphosphate reductase subunit M1: 124489936, 124494830; ribonucleoside-diphosphate reductase subunit M2: RnrS.
8) dUDP => dUTP. ATP + dUDP <=> ADP + dUTP (R02331, EC 2.7.4.6). Catalysed by nucleoside-diphosphate kinase: 124499555, 124499819, awd.

Adenine ribonucleotide degradation, AMP => Urate (module M00958, partly present):
1) AMP => IMP. AMP + H2O <=> IMP + Ammonia (R00181, EC 3.5.4.6). Catalysed by AMP deaminase: AMPdeam (124495808).
2) IMP => Inosine. IMP + H2O <=> Inosine + Orthophosphate (R01126, EC 3.1.3.5). Catalysed by 5'-nucleotidase: 124492442, 124500578; 5'-nucleotidase: 124495627.
3) From the substrate of step 1: AMP => Adenosine. AMP + H2O <=> Adenosine + Orthophosphate (R00183, EC 3.1.3.5). Catalysed by 5'-nucleotidase: 124492442, 124500578; 5'-nucleotidase: 124495627.
4) Adenosine => Inosine. Reaction R01560. No gene is listed for this step.
5) Inosine <=> Hypoxanthine. Inosine + Orthophosphate <=> Hypoxanthine + alpha-D-Ribose 1-phosphate (R01863, EC 2.4.2.1). Catalysed by purine-nucleoside phosphorylase: 124498387.
6) Hypoxanthine => Xanthine. Reaction R01768 or R01769. No gene is listed for this step.
7) Xanthine => Urate. Reaction R02103 or R02107. No gene is listed for this step.

Guanine ribonucleotide degradation, GMP => Urate (module M00959, partly present):
1) GMP => Guanosine. GMP + H2O <=> Guanosine + Orthophosphate (R01227, EC 3.1.3.5). Catalysed by 5'-nucleotidase: 124492442, 124500578; 5'-nucleotidase: 124495627.
2) Guanosine <=> Guanine. Guanosine + Orthophosphate <=> Guanine + alpha-D-Ribose 1-phosphate (R02147, EC 2.4.2.1). Catalysed by purine-nucleoside phosphorylase: 124498387.
3) Guanine => Xanthine. Reaction R01676. No gene is listed for this step.
4) Xanthine => Urate. Reaction R02103 or R02107. No gene is listed for this step.

Further reactions:
  D-Ribose 5-phosphate => 5-Phospho-alpha-D-ribose 1-diphosphate. ATP + D-Ribose 5-phosphate <=> AMP + 5-Phospho-alpha-D-ribose 1-diphosphate (R01049, EC 2.7.6.1). Catalysed by ribose-phosphate pyrophosphokinase: Prps (124493288).
  1-(5'-Phosphoribosyl)-5-amino-4-imidazolecarboxamide <=> 5-Amino-4-imidazolecarboxyamide. 1-(5'-Phosphoribosyl)-5-amino-4-imidazolecarboxamide + Diphosphate <=> 5-Amino-4-imidazolecarboxyamide + 5-Phospho-alpha-D-ribose 1-diphosphate (R04378, EC 2.4.2.7). Catalysed by adenine phosphoribosyltransferase: Aprt (124491547).
  Hypoxanthine => IMP. IMP + Diphosphate <=> Hypoxanthine + 5-Phospho-alpha-D-ribose 1-diphosphate (R01132, EC 2.4.2.8). Catalysed by hypoxanthine phosphoribosyltransferase: 124497569.
  Adenine <=> Deoxyadenosine. Deoxyadenosine + Orthophosphate <=> Adenine + 2-Deoxy-D-ribose 1-phosphate (R02557, EC 2.4.2.1). Catalysed by purine-nucleoside phosphorylase: 124498387.
  Deoxyadenosine => dAMP. ATP + Deoxyadenosine <=> ADP + dAMP (R02089, EC 2.7.1.145, 2.7.1.76). Catalysed by deoxycitidine/deoxyadenosine/deoxyguanosine kinase: 124498317; deoxynucleoside kinase: 124499059.
  dAMP <=> dADP. ATP + dAMP <=> ADP + dADP (R01547, EC 2.7.4.3). Catalysed by adenylate kinase: 124496972, 124499706.
  dAMP <=> Deoxyadenosine. dAMP + H2O <=> Deoxyadenosine + Orthophosphate (R02088, EC 3.1.3.5, 3.1.3.89). Catalysed by 5'-nucleotidase: 124492442, 124500578; 5'-deoxynucleotidase: 124495934; 5'-nucleotidase: 124495627.
  Deoxyinosine <=> Hypoxanthine. Deoxyinosine + Orthophosphate <=> Hypoxanthine + 2-Deoxy-D-ribose 1-phosphate (R02748, EC 2.4.2.1). Catalysed by purine-nucleoside phosphorylase: 124498387.
  AMP <=> Adenine. AMP + Diphosphate <=> Adenine + 5-Phospho-alpha-D-ribose 1-diphosphate (R00190, EC 2.4.2.7). Catalysed by adenine phosphoribosyltransferase: Aprt.
  Adenosine <=> AMP. ATP + Adenosine <=> ADP + AMP (R00185, EC 2.7.1.20). Catalysed by adenosine kinase: 124496524, 124496525, 124490906.
  Adenosine <=> Adenine. Adenosine + Orthophosphate <=> Adenine + alpha-D-Ribose 1-phosphate (R01561, EC 2.4.2.1). Catalysed by purine-nucleoside phosphorylase: 124498387.
  Xanthine => Xanthosine 5'-phosphate. Xanthosine 5'-phosphate + Diphosphate <=> Xanthine + 5-Phospho-alpha-D-ribose 1-diphosphate (R02142, EC 2.4.2.8). Catalysed by hypoxanthine phosphoribosyltransferase: 124497569.
  Xanthosine 5'-phosphate => Xanthosine. Xanthosine 5'-phosphate + H2O <=> Xanthosine + Orthophosphate (R02719, EC 3.1.3.5). Catalysed by 5'-nucleotidase: 124492442, 124500578; 5'-nucleotidase: 124495627.
  Xanthosine <=> Xanthine. Xanthosine + Orthophosphate <=> Xanthine + alpha-D-Ribose 1-phosphate (R02297, EC 2.4.2.1). Catalysed by purine-nucleoside phosphorylase: 124498387.
  ADP => AMP. ADP + H2O <=> AMP + Orthophosphate (R00122, EC 3.6.1.5). Catalysed by apyrase: 124489968.
  ATP => ADP. ATP + H2O <=> ADP + Orthophosphate (R00086, EC 3.6.1.5). Catalysed by apyrase: 124489968.
  ATP => 3',5'-Cyclic AMP. ATP <=> 3',5'-Cyclic AMP + Diphosphate (R00089, EC 4.6.1.1). Catalysed by adenylate cyclase 1: 124498931; adenylate cyclase 2: 124490750, 124491170; adenylate cyclase 3: 124494734; adenylate cyclase 7: 124491502; adenylate cyclase 8: Ac78C (124494863).
  3',5'-Cyclic AMP => AMP. 3',5'-Cyclic AMP + H2O <=> AMP (R00191, EC 3.1.4.17, 3.1.4.53). Catalysed by cAMP-specific phosphodiesterase 4: 124490902; dual 3',5'-cyclic-AMP and -GMP phosphodiesterase 11: 124492351, 124496782; calcium/calmodulin-dependent 3',5'-cyclic nucleotide phosphodiesterase: 124499985; high affinity cAMP-specific 3',5'-cyclic phosphodiesterase 7: 124498269; high affinity cAMP-specific and IBMX-insensitive 3',5'-cyclic phosphodiesterase 8: 124493915.
  GMP => IMP. IMP + Ammonia + NADP+ <=> GMP + NADPH + H+ (R01134, EC 1.7.1.7). Catalysed by GMP reductase: 124491728.
  Guanine => GMP. GMP + Diphosphate <=> Guanine + 5-Phospho-alpha-D-ribose 1-diphosphate (R01229, EC 2.4.2.8). Catalysed by hypoxanthine phosphoribosyltransferase: 124497569.
  GDP => GMP. GDP + H2O <=> GMP + Orthophosphate (R00328, EC 3.6.1.5, 3.6.1.6). Catalysed by apyrase: 124489968; ectonucleoside triphosphate diphosphohydrolase 5/6: 124490474; soluble calcium-activated nucleotidase 1: 124494111.
  dGTP => dGMP. dGTP + H2O <=> dGMP + Diphosphate (R01855, EC 3.6.1.-). Catalysed by XTP/dITP diphosphohydrolase: 124498232.
  dGMP <=> Deoxyguanosine. dGMP + H2O <=> Deoxyguanosine + Orthophosphate (R01968, EC 3.1.3.5, 3.1.3.89). Catalysed by 5'-nucleotidase: 124492442, 124500578; 5'-deoxynucleotidase: 124495934; 5'-nucleotidase: 124495627.
  Deoxyguanosine <=> dGMP. ATP + Deoxyguanosine <=> ADP + dGMP (R01967, EC 2.7.1.113, 2.7.1.145). Catalysed by deoxycitidine/deoxyadenosine/deoxyguanosine kinase: 124498317; deoxynucleoside kinase: 124499059.
  dGMP <=> dGDP. ATP + dGMP <=> ADP + dGDP (R02090, EC 2.7.4.8). Catalysed by guanylate kinase: 124490211, 124493630.
  N6-Succino-2-amino-2'-deoxyadenylate => dZMP. N6-Succino-2-amino-2'-deoxyadenylate <=> dZMP + Fumarate (R12851, EC 4.3.2.2). Catalysed by adenylosuccinate lyase: Adsl.
  dZMP => dZDP. dZMP + ATP <=> dZDP + ADP (R12852, EC 2.7.4.8). Catalysed by guanylate kinase: 124490211, 124493630.
  dZDP => dZTP. dZDP + ATP <=> dZTP + ADP (R12853, EC 2.7.4.6). Catalysed by nucleoside-diphosphate kinase: 124499555, 124499819, awd.
  Deoxyguanosine <=> Guanine. Deoxyguanosine + Orthophosphate <=> Guanine + 2-Deoxy-D-ribose 1-phosphate (R01969, EC 2.4.2.1). Catalysed by purine-nucleoside phosphorylase: 124498387.
  GTP => GDP. GTP + H2O <=> GDP + Orthophosphate (R00335, EC 3.6.1.5). Catalysed by apyrase: 124489968.
  Guanosine 3',5'-bis(diphosphate) <=> GDP. Guanosine 3',5'-bis(diphosphate) + H2O <=> GDP + Diphosphate (R00336, EC 3.1.7.2). Catalysed by guanosine-3',5'-bis(diphosphate) 3'-pyrophosphohydrolase: Mesh1 (124496195).
  GTP => 3',5'-Cyclic GMP. GTP <=> 3',5'-Cyclic GMP + Diphosphate (R00434, EC 4.6.1.1, 4.6.1.2). Catalysed by guanylate cyclase, other: 124491027, 124492247, 124493549; adenylate cyclase 1: 124498931; adenylate cyclase 2: 124490750, 124491170; adenylate cyclase 3: 124494734; adenylate cyclase 7: 124491502; adenylate cyclase 8: Ac78C; guanylate cyclase soluble subunit alpha: 124499966; guanylate cyclase soluble subunit beta: 124492003, Gycbeta100B (124499082); atrial natriuretic peptide receptor 1: 124497140, 124492192, 124493184, 124493706, 124499732, 124495543.
  3',5'-Cyclic GMP => GMP. 3',5'-Cyclic GMP + H2O <=> GMP (R01234, EC 3.1.4.17, 3.1.4.35). Catalysed by dual 3',5'-cyclic-AMP and -GMP phosphodiesterase 11: 124492351, 124496782; calcium/calmodulin-dependent 3',5'-cyclic nucleotide phosphodiesterase: 124499985; retinal rod rhodopsin-sensitive cGMP 3',5'-cyclic phosphodiesterase subunit delta: PrBP (124497868).
  P1,P3-Bis(5'-adenosyl) triphosphate => ADP. P1,P3-Bis(5'-adenosyl) triphosphate + H2O <=> ADP + AMP (R00187, EC 3.6.1.29). Catalysed by ectonucleotide pyrophosphatase/phosphodiesterase family member 4: 124491254, 124497607, 124493760.
  ITP => IDP. ITP + H2O <=> IDP + Orthophosphate (R00719, EC 3.6.1.5). Catalysed by apyrase: 124489968.
  IDP <=> ITP. ATP + IDP <=> ADP + ITP (R00722, EC 2.7.4.6). Catalysed by nucleoside-diphosphate kinase: 124499555, 124499819, awd.
  ITP => IMP. ITP + H2O <=> IMP + Diphosphate (R00720, EC 3.6.1.66). Catalysed by XTP/dITP diphosphohydrolase: 124498232.
  IDP => IMP. IDP + H2O <=> IMP + Orthophosphate (R00961, EC 3.6.1.5, 3.6.1.6). Catalysed by apyrase: 124489968; ectonucleoside triphosphate diphosphohydrolase 5/6: 124490474; soluble calcium-activated nucleotidase 1: 124494111.
  ADP-ribose => D-Ribose 5-phosphate. ADP-ribose + H2O <=> AMP + D-Ribose 5-phosphate (R01054, EC 3.6.1.13, 3.6.1.53). Catalysed by manganese-dependent ADP-ribose/CDP-alcohol diphosphatase: 124494090; ADP-ribose diphosphatase / 8-oxo-dGDP phosphatase / ADP-D-ribose pyrophosphorylase: 124499901; ADP-ribose diphosphatase: 124498330.
  alpha-D-Ribose 1-phosphate <=> D-Ribose 5-phosphate (R01057, EC 5.4.2.2, 5.4.2.7). Catalysed by phosphoglucomutase: Pgm1 (124490790); phosphoglucomutase / phosphopentomutase: Pgm2a (124491442).
  XTP => Xanthosine 5'-phosphate. XTP + H2O <=> Xanthosine 5'-phosphate + Diphosphate (R02720, EC 3.6.1.66). Catalysed by XTP/dITP diphosphohydrolase: 124498232.
  dIDP <=> dITP. ATP + dIDP <=> ADP + dITP (R03530, EC 2.7.4.6). Catalysed by nucleoside-diphosphate kinase: 124499555, 124499819, awd.
  dITP => 2'-Deoxyinosine 5'-phosphate. dITP + H2O <=> 2'-Deoxyinosine 5'-phosphate + Diphosphate (R03531, EC 3.6.1.66). Catalysed by XTP/dITP diphosphohydrolase: 124498232.
  Sulfate => Adenylyl sulfate. ATP + Sulfate <=> Diphosphate + Adenylyl sulfate (R00529, EC 2.7.7.4). Catalysed by 3'-phosphoadenosine 5'-phosphosulfate synthase: Papss (124495443).
  Adenylyl sulfate => 3'-Phosphoadenylyl sulfate. ATP + Adenylyl sulfate <=> ADP + 3'-Phosphoadenylyl sulfate (R00509, EC 2.7.1.25). Catalysed by 3'-phosphoadenosine 5'-phosphosulfate synthase: Papss.

Compounds on the reference map, across all species:
ATP; ADP; CO2; Ammonia; AMP; GDP; Glycine; DNA; GTP; RNA; Glyoxylate; 3'-Phosphoadenylyl sulfate; Adenosine 3',5'-bisphosphate; Sulfate; L-Glutamine; ITP; Urea; IDP; D-Ribose 5-phosphate; 5-Phospho-alpha-D-ribose 1-diphosphate; IMP; dATP; GMP; Adenine; Carbamoyl phosphate; dADP; Oxalate; Adenosine; Adenylyl sulfate; Guanine; Hypoxanthine; dGTP; HCO3-; Inosine; ADP-ribose; Deoxyguanosine; dAMP; dGDP; dGMP; Urate; Xanthine; Guanosine; Allantoate; Deoxyadenosine; 3',5'-Cyclic AMP; (S)-Ureidoglycolate; alpha-D-Ribose 1-phosphate; Xanthosine 5'-phosphate; XTP; Oxalureate; 3',5'-Cyclic GMP; Guanosine 3',5'-bis(diphosphate); P1,P4-Bis(5'-adenosyl)tetraphosphate; P1,P4-Bis(5'-guanosyl) tetraphosphate; dIDP; dITP; 3'-AMP; Oxamate; Xanthosine; (S)-Ureidoglycine; (R)(-)-Allantoin; (S)-Allantoin; 2',3'-Cyclic AMP; N-Formiminoglycine; 5-Phosphoribosylamine; Aminoimidazole ribotide; Adenosine tetraphosphate; Inosine 5'-tetraphosphate; N6-(1,2-Dicarboxyethyl)-AMP; 5'-Phosphoribosylglycinamide; 5-Amino-4-imidazolecarboxyamide; 5'-Phosphoribosyl-N-formylglycinamide; P1,P4-Bis(5'-xanthosyl) tetraphosphate; Guanosine 3'-diphosphate 5'-triphosphate; 2-(Formamido)-N1-(5'-phosphoribosyl)acetamidine; 1-(5'-Phosphoribosyl)-5-amino-4-imidazolecarboxamide; 1-(5'-Phosphoribosyl)-5-formamido-4-imidazolecarboxamide; 1-(5-Phospho-D-ribosyl)-5-amino-4-imidazolecarboxylate; 1-(5'-Phosphoribosyl)-5-amino-4-(N-succinocarboxamide)-imidazole; 5-Aminoimidazole; Deoxyinosine; Urate-3-ribonucleoside; 5-Ureido-4-imidazole carboxylate; 5-Amino-4-imidazole carboxylate; Acetyl adenylate; Guanosine 3'-phosphate; 2',3'-Cyclic GMP; Imidazolone; 2'-Deoxyinosine 5'-phosphate; P1,P3-Bis(5'-adenosyl) triphosphate; 5'-Benzoylphosphoadenosine; 5'-Butyrylphosphoinosine; 5-Hydroxyisourate; 5-Hydroxy-2-oxo-4-ureido-2,5-dihydro-1H-imidazole-5-carboxylate; 5-Carboxyamino-1-(5-phospho-D-ribosyl)imidazole; N6-Succino-2-amino-2'-deoxyadenylate; dZMP; dZDP; dZTP; 8-Hydroxyadenine; 2,8-Dihydroxyadenine

Modules complete in this genome:
  De novo purine biosynthesis, PRPP + glutamine => IMP (M00048)
  Adenine ribonucleotide biosynthesis, IMP => ADP,ATP (M00049)
  Guanine ribonucleotide biosynthesis, IMP => GDP,GTP (M00050)
  Deoxyribonucleotide biosynthesis, ADP/GDP/CDP/UDP => dATP/dGTP/dCTP/dUTP (M00053)
  PRPP biosynthesis, ribose-5P => PRPP (M00005)

Related pathways:
  Pentose phosphate pathway; Arginine biosynthesis; Alanine, aspartate and glutamate metabolism; Glycine, serine and threonine metabolism; Histidine metabolism; Glyoxylate and dicarboxylate metabolism; Thiamine metabolism; Riboflavin metabolism; Folate biosynthesis
